L-proline degradation into L-glutamate in Flavobacterium hydrocarbonoxydans

Class: Amino-acid degradation. Proteins placed by automatic annotation (unreviewed entries).

Sub-pathway: L-glutamate from L-proline
Step 2 of 2: L-glutamate gamma-semialdehyde dehydrogenase (EC 1.2.1.88). Genes: pruA (GON26_13050, A0A6I4NUC6)
  L-glutamate 5-semialdehyde + NAD(+) + H2O = L-glutamate + NADH + 2 H(+) [RHEA:30235]
